Guanine degradation in Phytophthora nicotianae P1569

Class: Purine metabolism. Proteins placed by automatic annotation (unreviewed entries).

Sub-pathway: xanthine from guanine
Step 1 of 1: guanine deaminase (EC 3.5.4.3). Genes: F443_21921 (V9DW08), F443_20005 (V9E449)
  guanine + H2O + H(+) = xanthine + NH4(+) [RHEA:14665]
